Vitamin B6 metabolism - Yersinia intermedia
KEGG pathway yin00750
Organism: Yersinia intermedia (Prokaryotes > Bacteria > Enterobacteria > Yersinia)
Genes are placed on KEGG's reference pathway by orthology. The organism may not use every step.
Class: Metabolism > Metabolism of cofactors and vitamins

[Pyridoxal phosphate biosynthesis, erythrose-4P => pyridoxal-P (module M00124, complete in this genome)]
Step 1: D-Erythrose 4-phosphate <=> 4-Phospho-D-erythronate. D-Erythrose 4-phosphate + NAD+ + H2O <=> 4-Phospho-D-erythronate + NADH + H+ (R01825, EC 1.2.1.72). Catalysed by D-erythrose 4-phosphate dehydrogenase: epd (CH53_2605).
Step 2: 4-Phospho-D-erythronate <=> 2-Oxo-3-hydroxy-4-phosphobutanoate. 4-Phospho-D-erythronate + NAD+ <=> 2-Oxo-3-hydroxy-4-phosphobutanoate + NADH + H+ (R04210, EC 1.1.1.290). Catalysed by erythronate-4-phosphate dehydrogenase: pdxB (CH53_414).
Step 3: 2-Oxo-3-hydroxy-4-phosphobutanoate <=> O-Phospho-4-hydroxy-L-threonine. O-Phospho-4-hydroxy-L-threonine + 2-Oxoglutarate <=> 2-Oxo-3-hydroxy-4-phosphobutanoate + L-Glutamate (R05085, EC 2.6.1.52). Catalysed by phosphoserine aminotransferase: serC (CH53_157).
Step 4: O-Phospho-4-hydroxy-L-threonine => 2-Amino-3-oxo-4-phosphonooxybutyrate. O-Phospho-4-hydroxy-L-threonine + NAD+ <=> 2-Amino-3-oxo-4-phosphonooxybutyrate + NADH + H+ (R05681, EC 1.1.1.262). Catalysed by 4-hydroxythreonine-4-phosphate dehydrogenase: pdxA (CH53_1057).
Step 5: 2-Amino-3-oxo-4-phosphonooxybutyrate => 3-Amino-2-oxopropyl phosphate. 2-Amino-3-oxo-4-phosphonooxybutyrate <=> 3-Amino-2-oxopropyl phosphate + CO2 (R07406, EC 1.1.1.262). Catalysed by 4-hydroxythreonine-4-phosphate dehydrogenase: pdxA.
Step 6: 3-Amino-2-oxopropyl phosphate => Pyridoxine phosphate. 3-Amino-2-oxopropyl phosphate + 1-Deoxy-D-xylulose 5-phosphate <=> Pyridoxine phosphate + Orthophosphate + 2 H2O (R05838, EC 2.6.99.2). Catalysed by pyridoxine 5-phosphate synthase: pdxJ (CH53_677).
Step 7: Pyridoxine phosphate => Pyridoxal phosphate. Pyridoxine phosphate + Oxygen <=> Hydrogen peroxide + Pyridoxal phosphate (R00278, EC 1.4.3.5). Catalysed by pyridoxamine 5'-phosphate oxidase: pdxH (CH53_4080).

[Further reactions]
O-Phospho-4-hydroxy-L-threonine => 4-Hydroxy-L-threonine. O-Phospho-4-hydroxy-L-threonine + H2O <=> 4-Hydroxy-L-threonine + Orthophosphate (R05086, EC 4.2.3.1). Catalysed by threonine synthase: thrC (CH53_1084).
Pyridoxine <=> Pyridoxal. Pyridoxine + NADP+ <=> Pyridoxal + NADPH + H+ (R01708, EC 1.1.1.65). Catalysed by pyridoxine 4-dehydrogenase: CH53_2355.
Pyridoxal => Pyridoxal phosphate. ATP + Pyridoxal <=> ADP + Pyridoxal phosphate (R00174, EC 2.7.1.35). Catalysed by pyridoxine kinase: CH53_4078.
Pyridoxine <=> Pyridoxal. Pyridoxine + Oxygen <=> Pyridoxal + Hydrogen peroxide (R01711, EC 1.4.3.5). Catalysed by pyridoxamine 5'-phosphate oxidase: pdxH.
Pyridoxine => Pyridoxine phosphate. ATP + Pyridoxine <=> ADP + Pyridoxine phosphate (R01909, EC 2.7.1.35). Catalysed by pyridoxine kinase: CH53_4078.
Pyridoxamine phosphate => Pyridoxal phosphate. Pyridoxamine phosphate + H2O + Oxygen <=> Pyridoxal phosphate + Ammonia + Hydrogen peroxide (R00277, EC 1.4.3.5). Catalysed by pyridoxamine 5'-phosphate oxidase: pdxH.
Pyridoxamine <=> Pyridoxal. Pyridoxamine + H2O + Oxygen <=> Pyridoxal + Ammonia + Hydrogen peroxide (R01710, EC 1.4.3.5). Catalysed by pyridoxamine 5'-phosphate oxidase: pdxH.
Pyridoxamine => Pyridoxamine phosphate. ATP + Pyridoxamine <=> ADP + Pyridoxamine phosphate (R02493, EC 2.7.1.35). Catalysed by pyridoxine kinase: CH53_4078.

[Modules complete in this genome]
Pyridoxal phosphate biosynthesis, erythrose-4P => pyridoxal-P (M00124)
